Pathway: Base excision repair - Coturnix japonica (Japanese quail)
KEGG pathway cjo03410
Organism: Coturnix japonica (Japanese quail) (Eukaryotes > Animals > Birds > Galliformes)
Genes are placed on KEGG's reference pathway by orthology. The organism may not use every step.
Class: Genetic Information Processing > Replication and repair

[Genes]
* OGG1 (107319803): N-glycosylase/DNA lyase isoform X1 [K03660; EC 3.2.2.-, 4.2.99.18]
* NTHL1 (107320552): endonuclease III-like protein 1 [K10773; EC 3.2.2.-, 4.2.99.18]
* NEIL1 (107318594): endonuclease 8-like 1 [K10567; EC 3.2.2.-, 4.2.99.18]
* NEIL2 (107312395): endonuclease 8-like 2 isoform X1 [K10568; EC 3.2.2.-, 4.2.99.18]
* NEIL3 (107313323): endonuclease 8-like 3 isoform X1 [K10569; EC 3.2.2.-, 4.2.99.18]
* UNG (107321302): uracil-DNA glycosylase [K03648; EC 3.2.2.27]
* MUTYH (107317436): adenine DNA glycosylase isoform X1 [K03575; EC 3.2.2.31]
* MPG (107320938): DNA-3-methyladenine glycosylase isoform X1 [K03652; EC 3.2.2.21]
* MBD4 (107319863): methyl-CpG-binding domain protein 4 isoform X1 [K10801; EC 3.2.2.-]
* TDG (107314745): G/T mismatch-specific thymine DNA glycosylase isoform X1 [K20813; EC 3.2.2.29]
* APEX1 (107307005): DNA-(apurinic or apyrimidinic site) lyase [K10771; EC 3.1.11.2]
* PNKP (107307754): bifunctional polynucleotide phosphatase/kinase [K08073; EC 3.1.3.32, 2.7.1.78]
* TDP1 (107315238): tyrosyl-DNA phosphodiesterase 1 isoform X1 [K10862; EC 3.1.4.-]
* POLB (107323743): DNA polymerase beta [K02330; EC 2.7.7.7, 4.2.99.-]
* POLL (107316010): DNA polymerase lambda [K03512; EC 2.7.7.7, 4.2.99.-]
* HMGB1 (107308252): LOW QUALITY PROTEIN: high mobility group protein B1 [K10802]
* PARP1 (107310981): poly [ADP-ribose] polymerase 1 [K24070; EC 2.4.2.30]
* PARG (107315568): poly(ADP-ribose) glycohydrolase [K07759; EC 3.2.1.143]
* ADPRS (107323833): ADP-ribose glycohydrolase ARH3 isoform X1 [K11687; EC 3.2.1.143]
* APTX (107306647): aprataxin isoform X5 [K10863; EC 3.6.1.70, 3.6.1.71, 3.6.1.72]
* POLG (107318822): DNA polymerase subunit gamma-1 [K02332; EC 2.7.7.7]
* POLG2 (107322007): DNA polymerase subunit gamma-2, mitochondrial [K02333]
* LIG3 (107322520): DNA ligase 3 isoform X1 [K10776; EC 6.5.1.1]
* POLD2 (107323665): DNA polymerase delta subunit 2 [K02328]
* POLD3 (107308624): LOW QUALITY PROTEIN: DNA polymerase delta subunit 3 [K03504]
* POLD4 (107314195): DNA polymerase delta subunit 4 [K03505]
* POLE (107321357): DNA polymerase epsilon catalytic subunit A [K02324; EC 2.7.7.7]
* POLE2 (107315495): DNA polymerase epsilon subunit 2 isoform X1 [K02325; EC 2.7.7.7]
* POLE3 (107321601): DNA polymerase epsilon subunit 3 isoform X1 [K02326; EC 2.7.7.7]
* POLE4 (107325669): DNA polymerase epsilon subunit 4 isoform X1 [K03506; EC 2.7.7.7]
* PCNA (107323623): proliferating cell nuclear antigen [K04802]
* RFC1 (107313815): LOW QUALITY PROTEIN: replication factor C subunit 1 [K10754]
* RFC4 (107318176): replication factor C subunit 4 [K10755]
* RFC2 (107322486): replication factor C subunit 2 [K10755]
* RFC3 (107308273): replication factor C subunit 3 isoform X1 [K10756]
* RFC5 (107321464): replication factor C subunit 5 isoform X2 [K10756]
* FEN1 (107314208): flap endonuclease 1 [K04799; EC 3.1.-.-]
* LIG1 (107325897): DNA ligase 1 [K10747; EC 6.5.1.1, 6.5.1.6, 6.5.1.7]
